Pathway: One carbon pool by folate - Erigeron canadensis (horseweed)
KEGG pathway ecad00670
Organism: Erigeron canadensis (horseweed) (Eukaryotes > Plants > Eudicots > Daisy family)
Genes are placed on KEGG's reference pathway by orthology. The organism may not use every step.
Class: Metabolism > Metabolism of cofactors and vitamins

C1-unit interconversion, prokaryotes (module M00140, complete in this genome):
1. Tetrahydrofolate <=> 5,10-Methylenetetrahydrofolate. 5,10-Methylenetetrahydrofolate + Glycine + H2O <=> Tetrahydrofolate + L-Serine (R00945, EC 2.1.2.1). Catalysed by glycine hydroxymethyltransferase: 122578199, 122586530, 122591317, 122603112, 122603245, 122611255.
2. 5,10-Methylenetetrahydrofolate <=> 5,10-Methenyltetrahydrofolate. 5,10-Methylenetetrahydrofolate + NADP+ <=> 5,10-Methenyltetrahydrofolate + NADPH (R01220, EC 1.5.1.5). Catalysed by methylenetetrahydrofolate dehydrogenase (NADP+) / methenyltetrahydrofolate cyclohydrolase: 122582226, 122590871, 122608005.
3. 5,10-Methenyltetrahydrofolate <=> 10-Formyltetrahydrofolate. 5,10-Methenyltetrahydrofolate + H2O <=> 10-Formyltetrahydrofolate + H+ (R01655, EC 3.5.4.9). Catalysed by methylenetetrahydrofolate dehydrogenase (NADP+) / methenyltetrahydrofolate cyclohydrolase: 122582226, 122590871, 122608005.
4. 10-Formyltetrahydrofolate <=> Tetrahydrofolate. Tetrahydrofolate + Formate + ATP <=> ADP + Orthophosphate + 10-Formyltetrahydrofolate (R00943, EC 6.3.4.3). Catalysed by formate--tetrahydrofolate ligase: 122582057, 122602844.

Betaine biosynthesis, choline => betaine (module M00555, complete in this genome):
1. Choline => Betaine aldehyde. Choline + Oxygen + 2 Reduced ferredoxin + 2 H+ <=> Betaine aldehyde + 2 H2O + 2 Oxidized ferredoxin (R07409, EC 1.14.15.7). Catalysed by choline monooxygenase: 122591352.
2. Betaine aldehyde => Betaine. Betaine aldehyde + NAD+ + H2O <=> Betaine + NADH + 2 H+ (R02565, EC 1.2.1.8). Catalysed by betaine-aldehyde dehydrogenase: 122586528; aldehyde dehydrogenase family 7 member A1: 122595135. Alternatively: Betaine aldehyde + NADP+ + H2O <=> Betaine + NADPH + 2 H+ (R02566, EC 1.2.1.8). Catalysed by betaine-aldehyde dehydrogenase: 122586528; aldehyde dehydrogenase family 7 member A1: 122595135.

Methionine degradation (module M00035, partly present):
1. L-Methionine => S-Adenosyl-L-methionine. Orthophosphate + Diphosphate + S-Adenosyl-L-methionine <=> ATP + L-Methionine + H2O (R00177, EC 2.5.1.6). Catalysed by S-adenosylmethionine synthetase: 122578533, 122581009, 122602749, 122604750, 122610094.
2. S-Adenosyl-L-methionine => S-Adenosyl-L-homocysteine. S-Adenosyl-L-methionine + DNA cytosine <=> S-Adenosyl-L-homocysteine + 5-Methylcytosine in DNA (R04858, EC 2.1.1.37). Catalysed by DNA (cytosine-5)-methyltransferase 1: 122578248, 122579368, 122594112, 122601960, 122607143, 122609857, 122611193; DNA (cytosine-5)-methyltransferase 3: 122578481, 122579430, 122584228.
3. S-Adenosyl-L-homocysteine => L-Homocysteine. S-Adenosyl-L-homocysteine + H2O <=> Adenosine + L-Homocysteine (R00192, EC 3.13.2.1). Catalysed by adenosylhomocysteinase: 122583978, 122599427, 122603154.
4. L-Serine + L-Homocysteine => L-Cystathionine. Reaction R01290. No gene is listed for this step.

Further reactions:
* Tetrahydrofolate <=> 5,10-Methylenetetrahydrofolate. [Protein]-S8-aminomethyldihydrolipoyllysine + Tetrahydrofolate <=> Dihydrolipoylprotein + 5,10-Methylenetetrahydrofolate + Ammonia (R04125, EC 2.1.2.10). Catalysed by glycine cleavage system T protein (aminomethyltransferase): 122592932.
* 5,10-Methylenetetrahydrofolate <=> Dihydrofolate. dUMP + 5,10-Methylenetetrahydrofolate <=> Dihydrofolate + dTMP (R02101, EC 2.1.1.45). Catalysed by dihydrofolate reductase / thymidylate synthase: 122595924, 122599620.
* Dihydrofolate <=> Tetrahydrofolate. Tetrahydrofolate + NAD+ <=> Dihydrofolate + NADH + H+ (R00936, EC 1.5.1.3). Catalysed by dihydrofolate reductase / thymidylate synthase: 122595924, 122599620.
* Dihydrofolate <=> Tetrahydrofolate. Tetrahydrofolate + NADP+ <=> Dihydrofolate + NADPH + H+ (R00939, EC 1.5.1.3). Catalysed by dihydrofolate reductase / thymidylate synthase: 122595924, 122599620.
* 5,10-Methylenetetrahydrofolate => 5-Methyltetrahydrofolate. 5-Methyltetrahydrofolate + NAD+ <=> 5,10-Methylenetetrahydrofolate + NADH + H+ (R07168, EC 1.5.1.54). Catalysed by methylenetetrahydrofolate reductase (NADH): 122590983.
* 5,10-Methenyltetrahydrofolate => Folinic acid. Folinic acid <=> 5,10-Methenyltetrahydrofolate + H2O (R02300, EC 2.1.2.10). Catalysed by glycine cleavage system T protein (aminomethyltransferase): 122592932.
* Folinic acid => 5,10-Methenyltetrahydrofolate. ATP + Folinic acid + H+ <=> ADP + Orthophosphate + 5,10-Methenyltetrahydrofolate (R02301, EC 6.3.3.2). Catalysed by 5-formyltetrahydrofolate cyclo-ligase: 122606930, 122608292.
* 5,10-Methenyltetrahydrofolate => Tetrahydrofolate. 5'-Phosphoribosylglycinamide + 5,10-Methenyltetrahydrofolate + H2O <=> 5'-Phosphoribosyl-N-formylglycinamide + Tetrahydrofolate (R04326, EC 2.1.2.2). Catalysed by phosphoribosylglycinamide formyltransferase: 122594871.
* 10-Formyltetrahydrofolate => Tetrahydrofolate. 10-Formyltetrahydrofolate + H2O <=> Formate + Tetrahydrofolate (R00944, EC 3.5.1.10). Catalysed by formyltetrahydrofolate deformylase: 122610339.
* 10-Formyltetrahydrofolate <=> Tetrahydrofolate. 10-Formyltetrahydrofolate + 5'-Phosphoribosylglycinamide <=> Tetrahydrofolate + 5'-Phosphoribosyl-N-formylglycinamide (R04325, EC 2.1.2.2). Catalysed by phosphoribosylglycinamide formyltransferase: 122594871.
* 10-Formyltetrahydrofolate <=> Tetrahydrofolate. 10-Formyltetrahydrofolate + 1-(5'-Phosphoribosyl)-5-amino-4-imidazolecarboxamide <=> Tetrahydrofolate + 1-(5'-Phosphoribosyl)-5-formamido-4-imidazolecarboxamide (R04560, EC 2.1.2.3). Catalysed by phosphoribosylaminoimidazolecarboxamide formyltransferase / IMP cyclohydrolase: 122586880.
* L-Homocysteine => L-Methionine. S-Methyl-L-methionine + L-Homocysteine <=> 2 L-Methionine (R11063, EC 2.1.1.10). Catalysed by homocysteine S-methyltransferase: 122581696, 122596164, 122607043.
* Folate => Tetrahydrofolate. Tetrahydrofolate + 2 NAD+ <=> Folate + 2 NADH + 2 H+ (R00937, EC 1.5.1.3). Catalysed by dihydrofolate reductase / thymidylate synthase: 122595924, 122599620.
* Folate => Tetrahydrofolate. Tetrahydrofolate + 2 NADP+ <=> Folate + 2 NADPH + 2 H+ (R00940, EC 1.5.1.3). Catalysed by dihydrofolate reductase / thymidylate synthase: 122595924, 122599620.
* Folate <=> Dihydrofolate. Dihydrofolate + NAD+ <=> Folate + NADH + H+ (R02235, EC 1.5.1.3). Catalysed by dihydrofolate reductase / thymidylate synthase: 122595924, 122599620.
* Folate <=> Dihydrofolate. Dihydrofolate + NADP+ <=> Folate + NADPH + H+ (R02236, EC 1.5.1.3). Catalysed by dihydrofolate reductase / thymidylate synthase: 122595924, 122599620.

Other genes on the map:
* 122578450: glycine dehydrogenase (decarboxylating) A, mitochondrial [K00281; EC 1.4.4.2]
* 122599260: glycine dehydrogenase (decarboxylating) A, mitochondrial-like [K00281; EC 1.4.4.2]
* 122578403: dihydrolipoyl dehydrogenase 1, chloroplastic-like [K00382; EC 1.8.1.4]
* 122595555: dihydrolipoyl dehydrogenase 2, chloroplastic-like [K00382; EC 1.8.1.4]
* 122602394: dihydrolipoyl dehydrogenase, mitochondrial-like [K00382; EC 1.8.1.4]
* 122610755: dihydrolipoyl dehydrogenase, mitochondrial-like [K00382; EC 1.8.1.4]
* 122604964: glycine cleavage system H protein 2, mitochondrial [K02437]
* 122611206: glycine cleavage system H protein, mitochondrial [K02437]

Modules complete in this genome:
* Tetrahydrofolate biosynthesis, GTP => THF (M00126)
* C1-unit interconversion, prokaryotes (M00140)
* Betaine biosynthesis, choline => betaine (M00555)
* Glycine cleavage system (M00621)
